Organism: Desulfosarcina ovata subsp. ovata. Proteins placed by automatic annotation (unreviewed entries).

Sub-pathway: 5-aminolevulinate from L-glutamyl-tRNA(Glu)
Step 1 of 2: glutamyl-tRNA reductase (EC 1.2.1.70). Genes: hemA (DSCOOX_33780, A0A5K8ACK2)
  (S)-4-amino-5-oxopentanoate + tRNA(Glu) + NADP(+) = L-glutamyl-tRNA(Glu) + NADPH + H(+) [RHEA:12344]
Step 2 of 2: glutamate-1-semialdehyde 2,1-aminomutase (EC 5.4.3.8). Genes: hemL (DSCOOX_13850, A0A5K8A6Q3)
  (S)-4-amino-5-oxopentanoate = 5-aminolevulinate [RHEA:14265]

Sub-pathway: coproporphyrinogen-III from 5-aminolevulinate
Step 1 of 4: porphobilinogen synthase (EC 4.2.1.24). Genes: hemB (DSCOOX_03760, A0A5K8A442)
  2 5-aminolevulinate = porphobilinogen + 2 H2O + H(+) [RHEA:24064]
Step 2 of 4: hydroxymethylbilane synthase (EC 2.5.1.61). Genes: hemC (DSCOOX_52020, A0A5K8AH60)
  4 porphobilinogen + H2O = hydroxymethylbilane + 4 NH4(+) [RHEA:13185]

Pathway: protoporphyrin-IX biosynthesis (porphyrin-containing compound metabolism) in Desulfosarcina ovata subsp. ovata.
